# ENOX2
Organism: Homo sapiens
Evidence: text mining, prediction, high-throughput screens or automatic expansion of pathway diagrams; not curated as such by hand
Identifier: Q16206
Protein name: Ecto-NOX disulfide-thiol exchanger 2

Text-mined or predicted regulation:
Transcription factors without a cited paper, each regulates transcription of ENOX2: CEBPA, E2F1, E2F4, EGR1, ETS1, FOS, FOXA1, FOXP1, GATA3, HNF4A, PRDM14, STAT1, TFAP2C [PAZAR, DoRothEA confidence D]; CTCF [ARACNe-GTEx, PAZAR, DoRothEA confidence D]; FOSL1, GATA1, GATA2, IKZF1, MEIS2, NME2, ONECUT1, PBX2, THAP11, ZBTB11, ZNF644, ZNF83 [ReMap, DoRothEA confidence D]